Organism: Cannabis sativa Purple Kush
Source: Csativa_pkCyc enzyme list, placed on PMN pathways by enzyme name (computationally predicted pathway/genome database)

Reaction steps:
1. L-serine <=> D-serine (EC 5.1.1.10, 5.1.1.18)
   enzyme: serine racemase, encoded by PK06840.1
2. D-serine => 2-aminoprop-2-enoate + H2O
   enzyme: D-serine ammonia-lyase (pyruvate-forming), encoded by PK06840.1
3. 2-aminoprop-2-enoate => 2-iminopropanoate (spontaneous)
4. 2-iminopropanoate + H2O => pyruvate + ammonium (EC 3.5.99.10; spontaneous)
   enzyme: 2-iminopropanoate deaminase, encoded by PK01175.1

Genes (2): PK06840.1, PK01175.1

This is the pathway D-serine metabolism

Identifier: PWY-6196
Synonyms: serine racemization; D serine biosynthesis
Pathway class: D-Amino Acid Degradation; Other Amino Acid Biosynthesis
Sub-pathways: D-serine degradation
Linked pathways: L-serine -> L-serine biosynthesis I
Evidence in the reference record: experimental
References: PMID 19249065

Summary (from the reference record of this pathway):
D-Amino acids are synthesized by amino acid racemases that catalyze the racemization of L- and D-amino acids, and a number of the enzymes such as alanine, aspartate, glutamate, serine, and phenylalanine racemase have been isolated and their genes cloned from microorganisms. Serine racemase is a unique enzyme discovered in eukaryotes, which requires pyridoxal 5-phosphate (PLP) as a coenzyme [PMID 19249065]. In plants, a number of D-amino acids such as D-alanine, D-aspartate, and D-glutamate were detected in pea seedlings barley grain, blossoms of hops and tobacco leaves.
